# Vitamin B6 metabolism - Candidatus Methylomirabilis oxygeniifera
KEGG pathway mox00750
Organism: Candidatus Methylomirabilis oxygeniifera (Prokaryotes > Bacteria > Bacteria incertae sedis > Methylomirabilis)
Projected from a reference pathway through KEGG orthologs, so not all of it need apply to this organism.
Class: Metabolism > Metabolism of cofactors and vitamins

Reactions
  O-Phospho-4-hydroxy-L-threonine => 2-Amino-3-oxo-4-phosphonooxybutyrate. O-Phospho-4-hydroxy-L-threonine + NAD+ <=> 2-Amino-3-oxo-4-phosphonooxybutyrate + NADH + H+ (R05681, EC 1.1.1.262). Catalysed by 4-hydroxythreonine-4-phosphate dehydrogenase: pdxA (DAMO_2367).
  2-Amino-3-oxo-4-phosphonooxybutyrate => 3-Amino-2-oxopropyl phosphate. 2-Amino-3-oxo-4-phosphonooxybutyrate <=> 3-Amino-2-oxopropyl phosphate + CO2 (R07406, EC 1.1.1.262). Catalysed by 4-hydroxythreonine-4-phosphate dehydrogenase: pdxA.
  3-Amino-2-oxopropyl phosphate => Pyridoxine phosphate. 3-Amino-2-oxopropyl phosphate + 1-Deoxy-D-xylulose 5-phosphate <=> Pyridoxine phosphate + Orthophosphate + 2 H2O (R05838, EC 2.6.99.2). Catalysed by pyridoxine 5-phosphate synthase: pdxJ (DAMO_1558).
  O-Phospho-4-hydroxy-L-threonine => 4-Hydroxy-L-threonine. O-Phospho-4-hydroxy-L-threonine + H2O <=> 4-Hydroxy-L-threonine + Orthophosphate (R05086, EC 4.2.3.1). Catalysed by threonine synthase: thrC (DAMO_0588), thrC (DAMO_1039), DAMO_2062.

Compounds on the reference map, across all species
Pyridoxal phosphate; L-Glutamine; D-Ribose 5-phosphate; D-Glyceraldehyde 3-phosphate; Succinate semialdehyde; Pyridoxal; Glycolaldehyde; D-Erythrose 4-phosphate; Pyridoxine; Pyridoxamine; Pyridoxine phosphate; Pyridoxamine phosphate; 4-Pyridoxate; 4-Pyridoxolactone; 2-(Acetamidomethylene)succinate; 3-Hydroxy-2-methylpyridine-5-carboxylate; 4-Phospho-D-erythronate; 2-(Hydroxymethyl)-4-oxobutanoate; 3-Hydroxy-2-methylpyridine-4,5-dicarboxylate; 2-(Hydroxymethyl)-3-(acetamidomethylene)succinate; 3-Hydroxy-4-hydroxymethyl-2-methylpyridine-5-carboxylate; 2-Methyl-3-hydroxy-5-formylpyridine-4-carboxylate; Isopyridoxal; 5-Pyridoxolactone; 2-Oxo-3-hydroxy-4-phosphobutanoate; O-Phospho-4-hydroxy-L-threonine; 4-Hydroxy-L-threonine; 2-Amino-3-oxo-4-phosphonooxybutyrate; 3-Amino-2-oxopropyl phosphate

Related pathways
  Glycolysis / Gluconeogenesis; Pentose phosphate pathway; Glyoxylate and dicarboxylate metabolism; Butanoate metabolism; Thiamine metabolism
